# Pantothenate and CoA biosynthesis - Panacibacter ginsenosidivorans
KEGG pathway pgin00770
Organism: Panacibacter ginsenosidivorans (Prokaryotes > Bacteria > Bacteroidota > Panacibacter)
The steps and any description are KEGG's general ones. This genome's genes are matched to them by orthology.
Class: Metabolism > Metabolism of cofactors and vitamins

[Coenzyme A biosynthesis, pantothenate => CoA (module M00120, complete in this genome)]
(1) Pantothenate => D-4'-Phosphopantothenate. ATP + Pantothenate <=> ADP + D-4'-Phosphopantothenate (R03018, EC 2.7.1.33). Catalysed by type III pantothenate kinase: FRZ67_09265.
(2) D-4'-Phosphopantothenate => (R)-4'-Phosphopantothenoyl-L-cysteine. CTP + D-4'-Phosphopantothenate + L-Cysteine <=> CMP + Diphosphate + (R)-4'-Phosphopantothenoyl-L-cysteine (R04231, EC 6.3.2.5). Catalysed by phosphopantothenoylcysteine decarboxylase / phosphopantothenate---cysteine ligase: coaBC (FRZ67_08625).
(3) (R)-4'-Phosphopantothenoyl-L-cysteine => Pantetheine 4'-phosphate. (R)-4'-Phosphopantothenoyl-L-cysteine <=> Pantetheine 4'-phosphate + CO2 (R03269, EC 4.1.1.36). Catalysed by phosphopantothenoylcysteine decarboxylase / phosphopantothenate---cysteine ligase: coaBC.
(4) Pantetheine 4'-phosphate <=> Dephospho-CoA. ATP + Pantetheine 4'-phosphate <=> Diphosphate + Dephospho-CoA (R03035, EC 2.7.7.3). Catalysed by pantetheine-phosphate adenylyltransferase: coaD (FRZ67_06460).
(5) Dephospho-CoA => CoA. ATP + Dephospho-CoA <=> ADP + CoA (R00130, EC 2.7.1.24). Catalysed by dephospho-CoA kinase: FRZ67_03375.

[Pantothenate biosynthesis, valine/L-aspartate => pantothenate (module M00119, partly present)]
(1) L-Valine <=> 3-Methyl-2-oxobutanoic acid. L-Valine + 2-Oxoglutarate <=> 3-Methyl-2-oxobutanoic acid + L-Glutamate (R01214, EC 2.6.1.42). Catalysed by branched-chain amino acid aminotransferase: FRZ67_07495, FRZ67_07285, FRZ67_08705.
(2) 3-Methyl-2-oxobutanoic acid => 2-Dehydropantoate. 5,10-Methylenetetrahydrofolate + 3-Methyl-2-oxobutanoic acid + H2O <=> Tetrahydrofolate + 2-Dehydropantoate (R01226, EC 2.1.2.11). Catalysed by 3-methyl-2-oxobutanoate hydroxymethyltransferase: panB (FRZ67_04290).
(3) 2-Dehydropantoate <=> (R)-Pantoate. Reaction R02472. No gene is listed for this step.
(4) New starting compound: L-Aspartate => beta-Alanine. L-Aspartate <=> beta-Alanine + CO2 (R00489, EC 4.1.1.11). Catalysed by aspartate 1-decarboxylase: FRZ67_04265.
(5) (R)-Pantoate + beta-Alanine => Pantothenate. ATP + (R)-Pantoate + beta-Alanine <=> AMP + Diphosphate + Pantothenate (R02473, EC 6.3.2.1). Catalysed by pantoate--beta-alanine ligase: FRZ67_04260.

[Further reactions]
3-Aminopropanal => beta-Alanine. 3-Aminopropanal + NAD+ + H2O <=> beta-Alanine + NADH + H+ (R00904, EC 1.2.1.3). Catalysed by aldehyde dehydrogenase (NAD+): FRZ67_10055.
CoA + Apo-[acyl-carrier protein] => Acyl-carrier protein + Adenosine 3',5'-bisphosphate. CoA + Apo-[acyl-carrier protein] <=> Adenosine 3',5'-bisphosphate + Acyl-carrier protein (R01625, EC 2.7.8.7). Catalysed by holo-[acyl-carrier protein] synthase: acpS (FRZ67_21550).
Acyl-carrier protein => Pantetheine 4'-phosphate + Apo-[acyl-carrier protein]. Acyl-carrier protein + H2O <=> Pantetheine 4'-phosphate + Apo-[acyl-carrier protein] (R01623, EC 3.1.4.14). Catalysed by acyl carrier protein phosphodiesterase: FRZ67_13350.
Pyruvate => (S)-2-Acetolactate. (S)-2-Acetolactate + CO2 <=> 2 Pyruvate (R00226, EC 2.2.1.6). Catalysed by acetolactate synthase I/II/III large subunit: ilvB (FRZ67_07305); acetolactate synthase I/III small subunit: ilvN (FRZ67_07310).
(S)-2-Acetolactate => (R)-2,3-Dihydroxy-3-methylbutanoate. (R)-2,3-Dihydroxy-3-methylbutanoate + NADP+ <=> (S)-2-Acetolactate + NADPH + H+ (R04439, EC 1.1.1.86). Catalysed by ketol-acid reductoisomerase: ilvC (FRZ67_07315).
(R)-2,3-Dihydroxy-3-methylbutanoate => 3-Methyl-2-oxobutanoic acid. (R)-2,3-Dihydroxy-3-methylbutanoate <=> 3-Methyl-2-oxobutanoic acid + H2O (R04441, EC 4.2.1.9). Catalysed by dihydroxy-acid dehydratase: ilvD (FRZ67_07290).
Pantetheine => Pantetheine 4'-phosphate. ATP + Pantetheine <=> ADP + Pantetheine 4'-phosphate (R02971, EC 2.7.1.33). Catalysed by type III pantothenate kinase: FRZ67_09265.
N-((R)-Pantothenoyl)-L-cysteine => (R)-4'-Phosphopantothenoyl-L-cysteine. ATP + N-((R)-Pantothenoyl)-L-cysteine <=> ADP + (R)-4'-Phosphopantothenoyl-L-cysteine (R04391, EC 2.7.1.33). Catalysed by type III pantothenate kinase: FRZ67_09265.

[Modules complete in this genome]
Valine/isoleucine biosynthesis, pyruvate => valine / 2-oxobutanoate => isoleucine (M00019)
Coenzyme A biosynthesis, pantothenate => CoA (M00120)
